One subsystem of Lelliottia_amnigena_S10_bc10_testmultiplegenomes (TheMEMOLab/SalmonMicrobialGenomeAtlas_SMGA), a genome-scale metabolic model of Lelliottia amnigena: 183 reactions and 348 genes (part 1 of 2).

- Acetaldehyde [extracellular space] <=> Acetaldehyde [cytosol]. Acetaldehyde Reversible Transport, no gene assigned.
- N-acetyl-D-glucosamine [extracellular space] + Phosphoenolpyruvate [cytosol] => N-acetyl-D-glucosamine 6-phosphate(2-) [cytosol] + Pyruvate [cytosol]. N-Acetyl-D-glucosamine transport via PEP:Pyr PTS, encoded by Lelliottia_amnigena_S10_bc10__testmultiplegenomes.RAST.CDS.1278.
- H+ [extracellular space] + Pyruvate [extracellular space] <=> H+ [cytosol] + Pyruvate [cytosol]. Transport of Pyruvate Reversible via Proton Symport, encoded by Lelliottia_amnigena_S10_bc10__testmultiplegenomes.RAST.CDS.3476.
- Acetate [extracellular space] + H+ [extracellular space] <=> Acetate [cytosol] + H+ [cytosol]. Acetate Reversible Transport via Proton Symport, encoded by Lelliottia_amnigena_S10_bc10__testmultiplegenomes.RAST.CDS.3560.
- Adenine [extracellular space] + H+ [extracellular space] <=> Adenine [cytosol] + H+ [cytosol]. adenine transport in via proton symport, reversible, encoded by Lelliottia_amnigena_S10_bc10__testmultiplegenomes.RAST.CDS.2836 or (Lelliottia_amnigena_S10_bc10__testmultiplegenomes.RAST.CDS.1900 or Lelliottia_amnigena_S10_bc10__testmultiplegenomes.RAST.CDS.1899).
- Adenosine [extracellular space] + H+ [extracellular space] <=> Adenosine [cytosol] + H+ [cytosol]. Adenosine Transport Cnt3, encoded by Lelliottia_amnigena_S10_bc10__testmultiplegenomes.RAST.CDS.1900 or Lelliottia_amnigena_S10_bc10__testmultiplegenomes.RAST.CDS.1899.
- Adenosylcobalamin [extracellular space] + ATP [cytosol] + H2O [cytosol] => Adenosylcobalamin [cytosol] + ADP [cytosol] + H+ [cytosol] + phosphate [cytosol]. Adenosylcobalamin transport via ABC system, encoded by Lelliottia_amnigena_S10_bc10__testmultiplegenomes.RAST.CDS.4875 or (Lelliottia_amnigena_S10_bc10__testmultiplegenomes.RAST.CDS.3697 or Lelliottia_amnigena_S10_bc10__testmultiplegenomes.RAST.CDS.3695 or Lelliottia_amnigena_S10_bc10__testmultiplegenomes.RAST.CDS.3696) or Lelliottia_amnigena_S10_bc10__testmultiplegenomes.RAST.CDS.4907.
- D-Alanyl-D-alanine [extracellular space] + ATP [cytosol] + H2O [cytosol] => ADP [cytosol] + D-Alanyl-D-alanine [cytosol] + H+ [cytosol] + phosphate [cytosol]. D-alanyl-D-alanine (DalaDala) transport via ABC system, encoded by (Lelliottia_amnigena_S10_bc10__testmultiplegenomes.RAST.CDS.3083 or Lelliottia_amnigena_S10_bc10__testmultiplegenomes.RAST.CDS.3082) or (Lelliottia_amnigena_S10_bc10__testmultiplegenomes.RAST.CDS.3085 or Lelliottia_amnigena_S10_bc10__testmultiplegenomes.RAST.CDS.3086) or Lelliottia_amnigena_S10_bc10__testmultiplegenomes.RAST.CDS.3080 or Lelliottia_amnigena_S10_bc10__testmultiplegenomes.RAST.CDS.3081 or Lelliottia_amnigena_S10_bc10__testmultiplegenomes.RAST.CDS.3084.
- L-alanine [extracellular space] + H+ [extracellular space] <=> L-alanine [cytosol] + H+ [cytosol]. L-Alanine Reversible Transport via Proton Symport, encoded by Lelliottia_amnigena_S10_bc10__testmultiplegenomes.RAST.CDS.3549.
- Arbutin [extracellular space] + Phosphoenolpyruvate [cytosol] => Arbutin 6-phosphate [cytosol] + Pyruvate [cytosol]. arbutin transport via PEP:Pyr PTS, encoded by Lelliottia_amnigena_S10_bc10__testmultiplegenomes.RAST.CDS.1669 or Lelliottia_amnigena_S10_bc10__testmultiplegenomes.RAST.CDS.1278 or Lelliottia_amnigena_S10_bc10__testmultiplegenomes.RAST.CDS.1669.
- L-arabinose [extracellular space] + ATP [cytosol] + H2O [cytosol] => ADP [cytosol] + L-arabinose [cytosol] + H+ [cytosol] + phosphate [cytosol]. L-arabinose transport via ABC system (EC 3.6.3.17), encoded by Lelliottia_amnigena_S10_bc10__testmultiplegenomes.RAST.CDS.638 or (Lelliottia_amnigena_S10_bc10__testmultiplegenomes.RAST.CDS.636 or Lelliottia_amnigena_S10_bc10__testmultiplegenomes.RAST.CDS.637) or Lelliottia_amnigena_S10_bc10__testmultiplegenomes.RAST.CDS.635.
- L-arabinose [extracellular space] + H+ [extracellular space] <=> L-arabinose [cytosol] + H+ [cytosol]. L-arabinose transport via proton symport, encoded by Lelliottia_amnigena_S10_bc10__testmultiplegenomes.RAST.CDS.1807.
- L-arginine [extracellular space] + ATP [cytosol] + H2O [cytosol] => ADP [cytosol] + L-arginine [cytosol] + H+ [cytosol] + phosphate [cytosol]. L-arginine transport via ABC system (EC 3.6.3.21), encoded by Lelliottia_amnigena_S10_bc10__testmultiplegenomes.RAST.CDS.4426 or (Lelliottia_amnigena_S10_bc10__testmultiplegenomes.RAST.CDS.4429 or Lelliottia_amnigena_S10_bc10__testmultiplegenomes.RAST.CDS.4428) or Lelliottia_amnigena_S10_bc10__testmultiplegenomes.RAST.CDS.4425 or Lelliottia_amnigena_S10_bc10__testmultiplegenomes.RAST.CDS.4427 or Lelliottia_amnigena_S10_bc10__testmultiplegenomes.RAST.CDS.4424.
- L-arginine [extracellular space] + Ornithine [cytosol] <=> L-arginine [cytosol] + Ornithine [extracellular space]. Y+Lat2 Utilized Transport, encoded by Lelliottia_amnigena_S10_bc10__testmultiplegenomes.RAST.CDS.3396 or Lelliottia_amnigena_S10_bc10__testmultiplegenomes.RAST.CDS.5060 or Lelliottia_amnigena_S10_bc10__testmultiplegenomes.RAST.CDS.5059.
- ATP [cytosol] + H2O [cytosol] + Ornithine [extracellular space] => ADP [cytosol] + H+ [cytosol] + Ornithine [cytosol] + phosphate [cytosol]. ornithine transport via ABC system (EC 3.6.3.21), encoded by (Lelliottia_amnigena_S10_bc10__testmultiplegenomes.RAST.CDS.1193 or Lelliottia_amnigena_S10_bc10__testmultiplegenomes.RAST.CDS.1194) or Lelliottia_amnigena_S10_bc10__testmultiplegenomes.RAST.CDS.1192 or Lelliottia_amnigena_S10_bc10__testmultiplegenomes.RAST.CDS.1191 or Lelliottia_amnigena_S10_bc10__testmultiplegenomes.RAST.CDS.1189 or Lelliottia_amnigena_S10_bc10__testmultiplegenomes.RAST.CDS.1190.
- Ornithine [cytosol] + Putrescine [extracellular space] <=> Ornithine [extracellular space] + Putrescine [cytosol]. putrescine/ornithine antiporter, encoded by Lelliottia_amnigena_S10_bc10__testmultiplegenomes.RAST.CDS.4233.
- L-asparagine [extracellular space] + H+ [extracellular space] <=> L-asparagine [cytosol] + H+ [cytosol]. L-asparagine reversible transport via proton symport, encoded by Lelliottia_amnigena_S10_bc10__testmultiplegenomes.RAST.CDS.150.
- L-aspartate [extracellular space] + ATP [cytosol] + H2O [cytosol] => ADP [cytosol] + L-aspartate [cytosol] + H+ [cytosol] + phosphate [cytosol]. L-aspartate transport via ABC system (EC 3.6.3.21), encoded by (Lelliottia_amnigena_S10_bc10__testmultiplegenomes.RAST.CDS.4201 or Lelliottia_amnigena_S10_bc10__testmultiplegenomes.RAST.CDS.4202) or Lelliottia_amnigena_S10_bc10__testmultiplegenomes.RAST.CDS.4204 or Lelliottia_amnigena_S10_bc10__testmultiplegenomes.RAST.CDS.4203 or Lelliottia_amnigena_S10_bc10__testmultiplegenomes.RAST.CDS.4205.
- L-aspartate [extracellular space] + 3 H+ [extracellular space] => L-aspartate [cytosol] + 3 H+ [cytosol]. L-asparate transport via proton symport (3 H), encoded by (Lelliottia_amnigena_S10_bc10__testmultiplegenomes.RAST.CDS.641 or Lelliottia_amnigena_S10_bc10__testmultiplegenomes.RAST.CDS.642) or (Lelliottia_amnigena_S10_bc10__testmultiplegenomes.RAST.CDS.3248 or Lelliottia_amnigena_S10_bc10__testmultiplegenomes.RAST.CDS.3247).
- Biotin [extracellular space] + H+ [extracellular space] <=> Biotin [cytosol] + H+ [cytosol]. Biotin Reversible Transport via Proton Symport, no gene assigned.
- ATP [cytosol] + butanesulfonate [extracellular space] + H2O [cytosol] => ADP [cytosol] + butanesulfonate [cytosol] + H+ [cytosol] + phosphate [cytosol]. butanesulfonate transport via ABC system, encoded by Lelliottia_amnigena_S10_bc10__testmultiplegenomes.RAST.CDS.4529 or Lelliottia_amnigena_S10_bc10__testmultiplegenomes.RAST.CDS.4527 or Lelliottia_amnigena_S10_bc10__testmultiplegenomes.RAST.CDS.4526.
- Benzamide [extracellular space] + H+ [extracellular space] <=> Benzamide [cytosol] + H+ [cytosol]. Benzamide transport via proton symport, no gene assigned.
- benzoate [cytosol] => benzoate [extracellular space]. beta-glucuronidase reaction product export Benzoate, no gene assigned.
- calcium(2+) [extracellular space] + H+ [cytosol] => calcium(2+) [cytosol] + H+ [extracellular space]. Calcium transport via proton antiport, irreversible, encoded by Lelliottia_amnigena_S10_bc10__testmultiplegenomes.RAST.CDS.2194 or Lelliottia_amnigena_S10_bc10__testmultiplegenomes.RAST.CDS.444.
- ATP [cytosol] + Cob(I)alamin [extracellular space] + H2O [cytosol] => ADP [cytosol] + Cob(I)alamin [cytosol] + H+ [cytosol] + phosphate [cytosol]. Cob(1)alamin transport via ABC system (EC 3.6.3.33), encoded by Lelliottia_amnigena_S10_bc10__testmultiplegenomes.RAST.CDS.2673 or (Lelliottia_amnigena_S10_bc10__testmultiplegenomes.RAST.CDS.3695 or Lelliottia_amnigena_S10_bc10__testmultiplegenomes.RAST.CDS.3697 or Lelliottia_amnigena_S10_bc10__testmultiplegenomes.RAST.CDS.3696) or Lelliottia_amnigena_S10_bc10__testmultiplegenomes.RAST.CDS.4875 or Lelliottia_amnigena_S10_bc10__testmultiplegenomes.RAST.CDS.4907.
- ATP [cytosol] + Cadmium [cytosol] + H2O [cytosol] => ADP [cytosol] + Cadmium [extracellular space] + H+ [cytosol] + phosphate [cytosol]. cadmium transport out via ABC system (EC 3.6.3.3, 3.6.3.46), encoded by Lelliottia_amnigena_S10_bc10__testmultiplegenomes.RAST.CDS.3976 or Lelliottia_amnigena_S10_bc10__testmultiplegenomes.RAST.CDS.2484 or Lelliottia_amnigena_S10_bc10__testmultiplegenomes.RAST.CDS.2485.
- Cadmium [cytosol] + H+ [extracellular space] + potassium [extracellular space] <=> Cadmium [extracellular space] + H+ [cytosol] + potassium [cytosol]. cadmium transport out via antiport, reversible, encoded by Lelliottia_amnigena_S10_bc10__testmultiplegenomes.RAST.CDS.4281.
- potassium [extracellular space] <=> potassium [cytosol]. potassium transport via uniport reversible (facilitated diffusion), no gene assigned.
- H+ [extracellular space] + potassium [cytosol] => H+ [cytosol] + potassium [extracellular space]. potassium proton antiporter irreversible, encoded by (Lelliottia_amnigena_S10_bc10__testmultiplegenomes.RAST.CDS.2352 or Lelliottia_amnigena_S10_bc10__testmultiplegenomes.RAST.CDS.2353 or Lelliottia_amnigena_S10_bc10__testmultiplegenomes.RAST.CDS.2354) or (Lelliottia_amnigena_S10_bc10__testmultiplegenomes.RAST.CDS.3581 or Lelliottia_amnigena_S10_bc10__testmultiplegenomes.RAST.CDS.3582).
- ATP [cytosol] + H2O [cytosol] + potassium [extracellular space] => ADP [cytosol] + H+ [cytosol] + potassium [cytosol] + phosphate [cytosol]. Potassium ABC transporter (EC 3.6.3.10, 3.6.3.12), encoded by Lelliottia_amnigena_S10_bc10__testmultiplegenomes.RAST.CDS.4238 or Lelliottia_amnigena_S10_bc10__testmultiplegenomes.RAST.CDS.4237 or (Lelliottia_amnigena_S10_bc10__testmultiplegenomes.RAST.CDS.4240 or Lelliottia_amnigena_S10_bc10__testmultiplegenomes.RAST.CDS.4239).
- H+ [extracellular space] + potassium [extracellular space] + Zinc [cytosol] <=> H+ [cytosol] + potassium [cytosol] + Zinc [extracellular space]. Zinc transport out via antiport, encoded by Lelliottia_amnigena_S10_bc10__testmultiplegenomes.RAST.CDS.4281.
- ATP [cytosol] + H2O [cytosol] + Zinc [extracellular space] => ADP [cytosol] + H+ [cytosol] + phosphate [cytosol] + Zinc [cytosol]. zinc transport via ABC system (EC 3.6.3.5), encoded by (Lelliottia_amnigena_S10_bc10__testmultiplegenomes.RAST.CDS.1653 or Lelliottia_amnigena_S10_bc10__testmultiplegenomes.RAST.CDS.576 or Lelliottia_amnigena_S10_bc10__testmultiplegenomes.RAST.CDS.1652) or (Lelliottia_amnigena_S10_bc10__testmultiplegenomes.RAST.CDS.1654 or Lelliottia_amnigena_S10_bc10__testmultiplegenomes.RAST.CDS.578) or (Lelliottia_amnigena_S10_bc10__testmultiplegenomes.RAST.CDS.1655 or Lelliottia_amnigena_S10_bc10__testmultiplegenomes.RAST.CDS.577 or Lelliottia_amnigena_S10_bc10__testmultiplegenomes.RAST.CDS.1656).
- H+ [extracellular space] + potassium [extracellular space] => H+ [cytosol] + potassium [cytosol]. potassium irreversible transport  via proton symport, encoded by Lelliottia_amnigena_S10_bc10__testmultiplegenomes.RAST.CDS.2301 or (Lelliottia_amnigena_S10_bc10__testmultiplegenomes.RAST.CDS.2803 or Lelliottia_amnigena_S10_bc10__testmultiplegenomes.RAST.CDS.2805 or Lelliottia_amnigena_S10_bc10__testmultiplegenomes.RAST.CDS.2804) or Lelliottia_amnigena_S10_bc10__testmultiplegenomes.RAST.CDS.2577.
- cellobiose [extracellular space] + Phosphoenolpyruvate [cytosol] => 6-Phospho-beta-D-glucosyl-(1,4)-D-glucose [cytosol] + Pyruvate [cytosol]. cellobiose transport via PEPPyr PTS, encoded by (Lelliottia_amnigena_S10_bc10__testmultiplegenomes.RAST.CDS.3101 or Lelliottia_amnigena_S10_bc10__testmultiplegenomes.RAST.CDS.2899 or Lelliottia_amnigena_S10_bc10__testmultiplegenomes.RAST.CDS.306) or Lelliottia_amnigena_S10_bc10__testmultiplegenomes.RAST.CDS.1669 or Lelliottia_amnigena_S10_bc10__testmultiplegenomes.RAST.CDS.1669 or (Lelliottia_amnigena_S10_bc10__testmultiplegenomes.RAST.CDS.1791 or Lelliottia_amnigena_S10_bc10__testmultiplegenomes.RAST.CDS.1328 or Lelliottia_amnigena_S10_bc10__testmultiplegenomes.RAST.CDS.4362 or Lelliottia_amnigena_S10_bc10__testmultiplegenomes.RAST.CDS.2898 or Lelliottia_amnigena_S10_bc10__testmultiplegenomes.RAST.CDS.3491) or Lelliottia_amnigena_S10_bc10__testmultiplegenomes.RAST.CDS.2896.
- ATP [cytosol] + L-cysteinylglycine [extracellular space] + H2O [cytosol] => ADP [cytosol] + L-cysteinylglycine [cytosol] + H+ [cytosol] + phosphate [cytosol]. L-cysteinylglycine transport via ABC system, encoded by (Lelliottia_amnigena_S10_bc10__testmultiplegenomes.RAST.CDS.3083 or Lelliottia_amnigena_S10_bc10__testmultiplegenomes.RAST.CDS.3082) or (Lelliottia_amnigena_S10_bc10__testmultiplegenomes.RAST.CDS.3085 or Lelliottia_amnigena_S10_bc10__testmultiplegenomes.RAST.CDS.3086) or Lelliottia_amnigena_S10_bc10__testmultiplegenomes.RAST.CDS.3080 or Lelliottia_amnigena_S10_bc10__testmultiplegenomes.RAST.CDS.3081 or Lelliottia_amnigena_S10_bc10__testmultiplegenomes.RAST.CDS.3084.
- 2 Chloride [extracellular space] + H+ [cytosol] <=> 2 Chloride [cytosol] + H+ [extracellular space]. Chloride/proton antiport, encoded by Lelliottia_amnigena_S10_bc10__testmultiplegenomes.RAST.CDS.3691 or Lelliottia_amnigena_S10_bc10__testmultiplegenomes.RAST.CDS.3692.
- Chloride [extracellular space] => Chloride [cytosol]. Chloride uptake extracellular irreversible, encoded by (Lelliottia_amnigena_S10_bc10__testmultiplegenomes.RAST.CDS.1246 or Lelliottia_amnigena_S10_bc10__testmultiplegenomes.RAST.CDS.3559 or Lelliottia_amnigena_S10_bc10__testmultiplegenomes.RAST.CDS.2629 or Lelliottia_amnigena_S10_bc10__testmultiplegenomes.RAST.CDS.1245) or (Lelliottia_amnigena_S10_bc10__testmultiplegenomes.RAST.CDS.2629 or Lelliottia_amnigena_S10_bc10__testmultiplegenomes.RAST.CDS.1245 or Lelliottia_amnigena_S10_bc10__testmultiplegenomes.RAST.CDS.3559 or Lelliottia_amnigena_S10_bc10__testmultiplegenomes.RAST.CDS.1246).
- CO2 [extracellular space] <=> CO2 [cytosol]. CO2 Transporter via Diffusion, no gene assigned.
- Cytidine [extracellular space] + H+ [extracellular space] <=> Cytidine [cytosol] + H+ [cytosol]. Cytidine Transport in via Proton Symport, Reversible, encoded by Lelliottia_amnigena_S10_bc10__testmultiplegenomes.RAST.CDS.1899 or Lelliottia_amnigena_S10_bc10__testmultiplegenomes.RAST.CDS.1900.
- 2-deoxyadenosine [extracellular space] + H+ [extracellular space] <=> 2-deoxyadenosine [cytosol] + H+ [cytosol]. deoxyadenosine transport in via proton symport reversible, encoded by Lelliottia_amnigena_S10_bc10__testmultiplegenomes.RAST.CDS.1899 or Lelliottia_amnigena_S10_bc10__testmultiplegenomes.RAST.CDS.1900.
- D-alanine [extracellular space] + H+ [extracellular space] <=> D-alanine [cytosol] + H+ [cytosol]. D-Alanine Transport via Proton Symport, encoded by Lelliottia_amnigena_S10_bc10__testmultiplegenomes.RAST.CDS.3312 or Lelliottia_amnigena_S10_bc10__testmultiplegenomes.RAST.CDS.3312.
- Deoxycytidine [extracellular space] + H+ [extracellular space] <=> Deoxycytidine [cytosol] + H+ [cytosol]. deoxycytidine transport in via proton symport reversible, encoded by (Lelliottia_amnigena_S10_bc10__testmultiplegenomes.RAST.CDS.1899 or Lelliottia_amnigena_S10_bc10__testmultiplegenomes.RAST.CDS.1900) or (Lelliottia_amnigena_S10_bc10__testmultiplegenomes.RAST.CDS.4633 or Lelliottia_amnigena_S10_bc10__testmultiplegenomes.RAST.CDS.4632 or Lelliottia_amnigena_S10_bc10__testmultiplegenomes.RAST.CDS.4634 or Lelliottia_amnigena_S10_bc10__testmultiplegenomes.RAST.CDS.1254 or Lelliottia_amnigena_S10_bc10__testmultiplegenomes.RAST.CDS.1255).
- 2-Dehydro-3-deoxy-D-gluconate [extracellular space] + H+ [extracellular space] <=> 2-Dehydro-3-deoxy-D-gluconate [cytosol] + H+ [cytosol]. 2-dehydro-3-deoxy-D-gluconate transport via proton symport, reversible, encoded by Lelliottia_amnigena_S10_bc10__testmultiplegenomes.RAST.CDS.3231.
- Deoxyguanosine [extracellular space] + H+ [extracellular space] <=> Deoxyguanosine [cytosol] + H+ [cytosol]. Deoxyguanosine transport via proton symport reversible, encoded by Lelliottia_amnigena_S10_bc10__testmultiplegenomes.RAST.CDS.1900 or Lelliottia_amnigena_S10_bc10__testmultiplegenomes.RAST.CDS.1899.
- Deoxyinosine [extracellular space] + H+ [extracellular space] => Deoxyinosine [cytosol] + H+ [cytosol]. deoxyinosine transport in via proton symport, encoded by Lelliottia_amnigena_S10_bc10__testmultiplegenomes.RAST.CDS.1900 or Lelliottia_amnigena_S10_bc10__testmultiplegenomes.RAST.CDS.1899.
- H+ [extracellular space] + D-serine [extracellular space] <=> H+ [cytosol] + D-serine [cytosol]. d_Serine transport via proton symport, encoded by Lelliottia_amnigena_S10_bc10__testmultiplegenomes.RAST.CDS.3312.
- Deoxyuridine [extracellular space] + H+ [extracellular space] => Deoxyuridine [cytosol] + H+ [cytosol]. deoxyuridine transport in via proton symport, encoded by Lelliottia_amnigena_S10_bc10__testmultiplegenomes.RAST.CDS.1899 or Lelliottia_amnigena_S10_bc10__testmultiplegenomes.RAST.CDS.1900.
- H+ [extracellular space] + D-lactate [extracellular space] <=> H+ [cytosol] + D-lactate [cytosol]. D-Lactate Transport via Proton Symport, no gene assigned.
- ATP [cytosol] + ethanesulfonate [extracellular space] + H2O [cytosol] => ADP [cytosol] + ethanesulfonate [cytosol] + H+ [cytosol] + phosphate [cytosol]. ethanesulfonate transport via ABC system, encoded by Lelliottia_amnigena_S10_bc10__testmultiplegenomes.RAST.CDS.4529 or Lelliottia_amnigena_S10_bc10__testmultiplegenomes.RAST.CDS.4527 or Lelliottia_amnigena_S10_bc10__testmultiplegenomes.RAST.CDS.4526.
- Ethanol [extracellular space] + H+ [extracellular space] <=> Ethanol [cytosol] + H+ [cytosol]. ethanol reversible transport via proton symport, no gene assigned.
- L-Fucose 1-phosphate [extracellular space] + 2 phosphate [cytosol] <=> L-Fucose 1-phosphate [cytosol] + 2 phosphate [extracellular space]. Fucose 1-phosphate transport via phosphate antiport, encoded by Lelliottia_amnigena_S10_bc10__testmultiplegenomes.RAST.CDS.2889.
- Fe2+ [extracellular space] => Fe2+ [cytosol]. Transport of Iron (Fe2+), encoded by Lelliottia_amnigena_S10_bc10__testmultiplegenomes.RAST.CDS.4635 or (Lelliottia_amnigena_S10_bc10__testmultiplegenomes.RAST.CDS.2415 or Lelliottia_amnigena_S10_bc10__testmultiplegenomes.RAST.CDS.2416 or Lelliottia_amnigena_S10_bc10__testmultiplegenomes.RAST.CDS.2417).
- ATP [cytosol] + Ferrichrome [extracellular space] + H2O [cytosol] => ADP [cytosol] + Ferrichrome [cytosol] + H+ [cytosol] + phosphate [cytosol]. Ferrichrome transport via ABC module, encoded by Lelliottia_amnigena_S10_bc10__testmultiplegenomes.RAST.CDS.3689 and Lelliottia_amnigena_S10_bc10__testmultiplegenomes.RAST.CDS.3688 and (Lelliottia_amnigena_S10_bc10__testmultiplegenomes.RAST.CDS.3687 or Lelliottia_amnigena_S10_bc10__testmultiplegenomes.RAST.CDS.3686).
- Formate [extracellular space] + H+ [extracellular space] <=> Formate [cytosol] + H+ [cytosol]. formate transport in via proton symport, encoded by Lelliottia_amnigena_S10_bc10__testmultiplegenomes.RAST.CDS.4491.
- D-Fructose [extracellular space] + Phosphoenolpyruvate [cytosol] => D-Fructose 1-phosphate [cytosol] + Pyruvate [cytosol]. D-fructose transport via PEP:Pyr PTS, encoded by (Lelliottia_amnigena_S10_bc10__testmultiplegenomes.RAST.CDS.1059 or Lelliottia_amnigena_S10_bc10__testmultiplegenomes.RAST.CDS.1058) or Lelliottia_amnigena_S10_bc10__testmultiplegenomes.RAST.CDS.1278 or (Lelliottia_amnigena_S10_bc10__testmultiplegenomes.RAST.CDS.1059 or Lelliottia_amnigena_S10_bc10__testmultiplegenomes.RAST.CDS.1058).
- Fumarate [extracellular space] + H+ [extracellular space] <=> Fumarate [cytosol] + H+ [cytosol]. fumarate reversible transport via symport, encoded by (Lelliottia_amnigena_S10_bc10__testmultiplegenomes.RAST.CDS.2546 or Lelliottia_amnigena_S10_bc10__testmultiplegenomes.RAST.CDS.2547) or (Lelliottia_amnigena_S10_bc10__testmultiplegenomes.RAST.CDS.4158 or Lelliottia_amnigena_S10_bc10__testmultiplegenomes.RAST.CDS.4159) or (Lelliottia_amnigena_S10_bc10__testmultiplegenomes.RAST.CDS.642 or Lelliottia_amnigena_S10_bc10__testmultiplegenomes.RAST.CDS.641) or Lelliottia_amnigena_S10_bc10__testmultiplegenomes.RAST.CDS.2488 or (Lelliottia_amnigena_S10_bc10__testmultiplegenomes.RAST.CDS.3247 or Lelliottia_amnigena_S10_bc10__testmultiplegenomes.RAST.CDS.3248).
- D-Glucose 6-phosphate [extracellular space] + 2 phosphate [cytosol] => D-Glucose 6-phosphate [cytosol] + 2 phosphate [extracellular space]. Glucose-6-phosphate transport via phosphate antiport, encoded by Lelliottia_amnigena_S10_bc10__testmultiplegenomes.RAST.CDS.2889.
- D-Galactonate [extracellular space] + H+ [extracellular space] <=> D-Galactonate [cytosol] + H+ [cytosol]. D-galactonate transport via proton symport, reversible, encoded by Lelliottia_amnigena_S10_bc10__testmultiplegenomes.RAST.CDS.2857.
- galactitol [extracellular space] + Phosphoenolpyruvate [cytosol] => Galactitol 1-phosphate [cytosol] + Pyruvate [cytosol]. Galactitol transport via PEP:Pyr PTS, encoded by Lelliottia_amnigena_S10_bc10__testmultiplegenomes.RAST.CDS.1278.
- D-Galacturonate [cytosol] + H+ [cytosol] <=> D-Galacturonate [extracellular space] + H+ [extracellular space]. galacturonate transport in via proton symport, encoded by Lelliottia_amnigena_S10_bc10__testmultiplegenomes.RAST.CDS.4369 or Lelliottia_amnigena_S10_bc10__testmultiplegenomes.RAST.CDS.2104 or Lelliottia_amnigena_S10_bc10__testmultiplegenomes.RAST.CDS.2103.
- ATP [cytosol] + D-Galactose [extracellular space] + H2O [cytosol] => ADP [cytosol] + D-Galactose [cytosol] + H+ [cytosol] + phosphate [cytosol]. D-galactose transport via ABC system (EC 3.6.3.17), encoded by Lelliottia_amnigena_S10_bc10__testmultiplegenomes.RAST.CDS.1039 or (Lelliottia_amnigena_S10_bc10__testmultiplegenomes.RAST.CDS.1037 or Lelliottia_amnigena_S10_bc10__testmultiplegenomes.RAST.CDS.1038) or (Lelliottia_amnigena_S10_bc10__testmultiplegenomes.RAST.CDS.1035 or Lelliottia_amnigena_S10_bc10__testmultiplegenomes.RAST.CDS.1036).
- D-Galactose [extracellular space] + 2 H+ [extracellular space] <=> D-Galactose [cytosol] + 2 H+ [cytosol]. D-Galactose Transport via Proton Symport, encoded by Lelliottia_amnigena_S10_bc10__testmultiplegenomes.RAST.CDS.1875 or Lelliottia_amnigena_S10_bc10__testmultiplegenomes.RAST.CDS.1876.
- D-Glucosamine [extracellular space] + Phosphoenolpyruvate [cytosol] => D-Glucosamine 6-phosphate [cytosol] + Pyruvate [cytosol]. D-glucosamine transport via PEP:Pyr PTS, encoded by Lelliottia_amnigena_S10_bc10__testmultiplegenomes.RAST.CDS.1278.
- glycolaldehyde [extracellular space] <=> glycolaldehyde [cytosol]. Glycoaldehydye reversible transport, no gene assigned.
- D-gluconate [extracellular space] + H+ [extracellular space] <=> D-gluconate [cytosol] + H+ [cytosol]. D-gluconate transport via proton symport, reversible, encoded by Lelliottia_amnigena_S10_bc10__testmultiplegenomes.RAST.CDS.2425 or Lelliottia_amnigena_S10_bc10__testmultiplegenomes.RAST.CDS.2424.
- D-glucarate(2-) [extracellular space] + H+ [extracellular space] <=> D-glucarate(2-) [cytosol] + H+ [cytosol]. glucarate transport in via proton symport, encoded by Lelliottia_amnigena_S10_bc10__testmultiplegenomes.RAST.CDS.1737 or Lelliottia_amnigena_S10_bc10__testmultiplegenomes.RAST.CDS.2131.
- D-glucuronate [extracellular space] + H+ [extracellular space] <=> D-glucuronate [cytosol] + H+ [cytosol]. glucuronate transport in via proton symport, encoded by Lelliottia_amnigena_S10_bc10__testmultiplegenomes.RAST.CDS.2103 or Lelliottia_amnigena_S10_bc10__testmultiplegenomes.RAST.CDS.2104 or Lelliottia_amnigena_S10_bc10__testmultiplegenomes.RAST.CDS.4369.
- D-glucose [extracellular space] + Phosphoenolpyruvate [cytosol] => D-Glucose 6-phosphate [cytosol] + Pyruvate [cytosol]. D-glucose transport via PEP:Pyr PTS, encoded by Lelliottia_amnigena_S10_bc10__testmultiplegenomes.RAST.CDS.1278 or (Lelliottia_amnigena_S10_bc10__testmultiplegenomes.RAST.CDS.1382 or Lelliottia_amnigena_S10_bc10__testmultiplegenomes.RAST.CDS.1380 or Lelliottia_amnigena_S10_bc10__testmultiplegenomes.RAST.CDS.1381 or Lelliottia_amnigena_S10_bc10__testmultiplegenomes.RAST.CDS.5022) or Lelliottia_amnigena_S10_bc10__testmultiplegenomes.RAST.CDS.1279 or (Lelliottia_amnigena_S10_bc10__testmultiplegenomes.RAST.CDS.4003 or Lelliottia_amnigena_S10_bc10__testmultiplegenomes.RAST.CDS.4725 or Lelliottia_amnigena_S10_bc10__testmultiplegenomes.RAST.CDS.4004) or (Lelliottia_amnigena_S10_bc10__testmultiplegenomes.RAST.CDS.1179 or Lelliottia_amnigena_S10_bc10__testmultiplegenomes.RAST.CDS.3100) or Lelliottia_amnigena_S10_bc10__testmultiplegenomes.RAST.CDS.1277 or (Lelliottia_amnigena_S10_bc10__testmultiplegenomes.RAST.CDS.4004 or Lelliottia_amnigena_S10_bc10__testmultiplegenomes.RAST.CDS.4725 or Lelliottia_amnigena_S10_bc10__testmultiplegenomes.RAST.CDS.4003) or (Lelliottia_amnigena_S10_bc10__testmultiplegenomes.RAST.CDS.1381 or Lelliottia_amnigena_S10_bc10__testmultiplegenomes.RAST.CDS.1380 or Lelliottia_amnigena_S10_bc10__testmultiplegenomes.RAST.CDS.5022 or Lelliottia_amnigena_S10_bc10__testmultiplegenomes.RAST.CDS.1382).
- ATP [cytosol] + L-glutamine [extracellular space] + H2O [cytosol] => ADP [cytosol] + L-glutamine [cytosol] + H+ [cytosol] + phosphate [cytosol]. L-glutamine transport via ABC system (EC 3.6.3.21), encoded by Lelliottia_amnigena_S10_bc10__testmultiplegenomes.RAST.CDS.4347 or Lelliottia_amnigena_S10_bc10__testmultiplegenomes.RAST.CDS.4349 or Lelliottia_amnigena_S10_bc10__testmultiplegenomes.RAST.CDS.4348.
- ATP [cytosol] + L-glutamate [extracellular space] + H2O [cytosol] => ADP [cytosol] + L-glutamate [cytosol] + H+ [cytosol] + phosphate [cytosol]. L-glutamate transport via ABC system (EC 3.6.3.21), encoded by (Lelliottia_amnigena_S10_bc10__testmultiplegenomes.RAST.CDS.4202 or Lelliottia_amnigena_S10_bc10__testmultiplegenomes.RAST.CDS.4201) or Lelliottia_amnigena_S10_bc10__testmultiplegenomes.RAST.CDS.4204 or Lelliottia_amnigena_S10_bc10__testmultiplegenomes.RAST.CDS.4203 or Lelliottia_amnigena_S10_bc10__testmultiplegenomes.RAST.CDS.4205.
- L-glutamate [extracellular space] + H+ [extracellular space] <=> L-glutamate [cytosol] + H+ [cytosol]. L-glutamate transport via proton symport, reversible, encoded by Lelliottia_amnigena_S10_bc10__testmultiplegenomes.RAST.CDS.3188 or Lelliottia_amnigena_S10_bc10__testmultiplegenomes.RAST.CDS.3188.
- ATP [cytosol] + glycine betaine [extracellular space] + H2O [cytosol] => ADP [cytosol] + glycine betaine [cytosol] + H+ [cytosol] + phosphate [cytosol]. Glycine betaine transport via ABC system, encoded by Lelliottia_amnigena_S10_bc10__testmultiplegenomes.RAST.CDS.1011 or Lelliottia_amnigena_S10_bc10__testmultiplegenomes.RAST.CDS.1012 or (Lelliottia_amnigena_S10_bc10__testmultiplegenomes.RAST.CDS.1014 or Lelliottia_amnigena_S10_bc10__testmultiplegenomes.RAST.CDS.1013) or Lelliottia_amnigena_S10_bc10__testmultiplegenomes.RAST.CDS.1633 or Lelliottia_amnigena_S10_bc10__testmultiplegenomes.RAST.CDS.1631 or Lelliottia_amnigena_S10_bc10__testmultiplegenomes.RAST.CDS.1632 or Lelliottia_amnigena_S10_bc10__testmultiplegenomes.RAST.CDS.1010.
- glycine betaine [extracellular space] + H+ [extracellular space] <=> glycine betaine [cytosol] + H+ [cytosol]. Glycine betaine transport via proton symport, reversible, encoded by Lelliottia_amnigena_S10_bc10__testmultiplegenomes.RAST.CDS.3554 or Lelliottia_amnigena_S10_bc10__testmultiplegenomes.RAST.CDS.3232 or Lelliottia_amnigena_S10_bc10__testmultiplegenomes.RAST.CDS.3555 or Lelliottia_amnigena_S10_bc10__testmultiplegenomes.RAST.CDS.3553.
- ATP [cytosol] + Glycerol 3-phosphate [extracellular space] + H2O [cytosol] => ADP [cytosol] + Glycerol 3-phosphate [cytosol] + H+ [cytosol] + phosphate [cytosol]. sn-Glycerol 3-phosphate transport via ABC system (EC 3.6.3.20), encoded by Lelliottia_amnigena_S10_bc10__testmultiplegenomes.RAST.CDS.2463 or Lelliottia_amnigena_S10_bc10__testmultiplegenomes.RAST.CDS.2466 or Lelliottia_amnigena_S10_bc10__testmultiplegenomes.RAST.CDS.2464 or Lelliottia_amnigena_S10_bc10__testmultiplegenomes.RAST.CDS.2465.
- Glycerol 3-phosphate [extracellular space] + H+ [extracellular space] => Glycerol 3-phosphate [cytosol] + H+ [cytosol]. glycerol-3-phosphate transport in via proton symport irreversible, encoded by Lelliottia_amnigena_S10_bc10__testmultiplegenomes.RAST.CDS.1119 or Lelliottia_amnigena_S10_bc10__testmultiplegenomes.RAST.CDS.1120.
- ATP [cytosol] + Gly-Cys [extracellular space] + H2O [cytosol] => ADP [cytosol] + Gly-Cys [cytosol] + H+ [cytosol] + phosphate [cytosol]. Gly-Cys ABC transporter, encoded by Lelliottia_amnigena_S10_bc10__testmultiplegenomes.RAST.CDS.397 or Lelliottia_amnigena_S10_bc10__testmultiplegenomes.RAST.CDS.396.
- Glycerol [cytosol] <=> Glycerol [extracellular space]. Glycerol Transport via Channel, encoded by Lelliottia_amnigena_S10_bc10__testmultiplegenomes.RAST.CDS.2706.
- Glycine [extracellular space] + H+ [extracellular space] <=> Glycine [cytosol] + H+ [cytosol]. Glycine Reversible Transport via Proton Symport, encoded by Lelliottia_amnigena_S10_bc10__testmultiplegenomes.RAST.CDS.3549 or Lelliottia_amnigena_S10_bc10__testmultiplegenomes.RAST.CDS.3312.
- Guanosine [extracellular space] + H+ [extracellular space] <=> Guanosine [cytosol] + H+ [cytosol]. Guanosine Transport in via Proton Symport Reversible, encoded by Lelliottia_amnigena_S10_bc10__testmultiplegenomes.RAST.CDS.1900 or Lelliottia_amnigena_S10_bc10__testmultiplegenomes.RAST.CDS.1899.
- ATP [cytosol] + Reduced glutathione [extracellular space] + H2O [cytosol] => ADP [cytosol] + Reduced glutathione [cytosol] + H+ [cytosol] + phosphate [cytosol]. Reduced glutathione import via ABC system, encoded by Lelliottia_amnigena_S10_bc10__testmultiplegenomes.RAST.CDS.4385 or (Lelliottia_amnigena_S10_bc10__testmultiplegenomes.RAST.CDS.4386 or Lelliottia_amnigena_S10_bc10__testmultiplegenomes.RAST.CDS.4387) or (Lelliottia_amnigena_S10_bc10__testmultiplegenomes.RAST.CDS.4382 or Lelliottia_amnigena_S10_bc10__testmultiplegenomes.RAST.CDS.4383) or Lelliottia_amnigena_S10_bc10__testmultiplegenomes.RAST.CDS.4384.
- H2O [extracellular space] <=> H2O [cytosol]. H2O Transport via Diffusion, encoded by Lelliottia_amnigena_S10_bc10__testmultiplegenomes.RAST.CDS.4444.
- H+ [extracellular space] + Hexadecanoate (n-C16:0) [extracellular space] => H+ [cytosol] + Hexadecanoate (n-C16:0) [cytosol]. Hexadecanoate transport via proton symport, encoded by Lelliottia_amnigena_S10_bc10__testmultiplegenomes.RAST.CDS.1229 or Lelliottia_amnigena_S10_bc10__testmultiplegenomes.RAST.CDS.5461 or Lelliottia_amnigena_S10_bc10__testmultiplegenomes.RAST.CDS.1228.
- ATP [cytosol] + H2O [cytosol] + Protoheme [extracellular space] => ADP [cytosol] + H+ [cytosol] + Protoheme [cytosol] + phosphate [cytosol]. Heme transport via ABC system (EC 3.6.3.41), no gene assigned.
- ATP [cytosol] + H2O [cytosol] + hexanesulfonate [extracellular space] => ADP [cytosol] + H+ [cytosol] + hexanesulfonate [cytosol] + phosphate [cytosol]. hexanesulfonate transport via ABC system, encoded by Lelliottia_amnigena_S10_bc10__testmultiplegenomes.RAST.CDS.4529 or Lelliottia_amnigena_S10_bc10__testmultiplegenomes.RAST.CDS.4527 or Lelliottia_amnigena_S10_bc10__testmultiplegenomes.RAST.CDS.4526.
- ATP [cytosol] + H2O [cytosol] + Hg2+ [cytosol] => ADP [cytosol] + H+ [cytosol] + Hg2+ [extracellular space] + phosphate [cytosol]. Mercury (Hg+2) ABC transporter, encoded by Lelliottia_amnigena_S10_bc10__testmultiplegenomes.RAST.CDS.3976 or Lelliottia_amnigena_S10_bc10__testmultiplegenomes.RAST.CDS.2484 or Lelliottia_amnigena_S10_bc10__testmultiplegenomes.RAST.CDS.2485.
- ATP [cytosol] + H2O [cytosol] + L-histidine [extracellular space] => ADP [cytosol] + H+ [cytosol] + L-histidine [cytosol] + phosphate [cytosol]. L-histidine transport via ABC system (EC 3.6.3.21), encoded by (Lelliottia_amnigena_S10_bc10__testmultiplegenomes.RAST.CDS.1194 or Lelliottia_amnigena_S10_bc10__testmultiplegenomes.RAST.CDS.1193) or Lelliottia_amnigena_S10_bc10__testmultiplegenomes.RAST.CDS.1190 or Lelliottia_amnigena_S10_bc10__testmultiplegenomes.RAST.CDS.1191 or Lelliottia_amnigena_S10_bc10__testmultiplegenomes.RAST.CDS.1192 or Lelliottia_amnigena_S10_bc10__testmultiplegenomes.RAST.CDS.1189.
- Hypoxanthine [extracellular space] => Hypoxanthine [cytosol]. Hypoxanthine transport irreversible, encoded by Lelliottia_amnigena_S10_bc10__testmultiplegenomes.RAST.CDS.3180.
- H+ [extracellular space] + Inosine [extracellular space] <=> H+ [cytosol] + Inosine [cytosol]. Inosine Transport in via Proton Symport, Reversible, encoded by Lelliottia_amnigena_S10_bc10__testmultiplegenomes.RAST.CDS.1899 or Lelliottia_amnigena_S10_bc10__testmultiplegenomes.RAST.CDS.1900.
- ATP [cytosol] + H2O [cytosol] + Isethionic acid [extracellular space] => ADP [cytosol] + H+ [cytosol] + Isethionic acid [cytosol] + phosphate [cytosol]. isethionate transport via ABC system, encoded by Lelliottia_amnigena_S10_bc10__testmultiplegenomes.RAST.CDS.4529 or Lelliottia_amnigena_S10_bc10__testmultiplegenomes.RAST.CDS.4527 or Lelliottia_amnigena_S10_bc10__testmultiplegenomes.RAST.CDS.4526.
- H+ [extracellular space] + Lactose [extracellular space] <=> H+ [cytosol] + Lactose [cytosol]. Lactose transport via proton symport, encoded by Lelliottia_amnigena_S10_bc10__testmultiplegenomes.RAST.CDS.2746.
- ATP [cytosol] + H2O [cytosol] + L-leucine [extracellular space] => ADP [cytosol] + H+ [cytosol] + L-leucine [cytosol] + phosphate [cytosol]. L-leucine transport via ABC system, encoded by Lelliottia_amnigena_S10_bc10__testmultiplegenomes.RAST.CDS.2469 or Lelliottia_amnigena_S10_bc10__testmultiplegenomes.RAST.CDS.2468 or Lelliottia_amnigena_S10_bc10__testmultiplegenomes.RAST.CDS.2474 or (Lelliottia_amnigena_S10_bc10__testmultiplegenomes.RAST.CDS.5485 or Lelliottia_amnigena_S10_bc10__testmultiplegenomes.RAST.CDS.5487 or Lelliottia_amnigena_S10_bc10__testmultiplegenomes.RAST.CDS.5501 or Lelliottia_amnigena_S10_bc10__testmultiplegenomes.RAST.CDS.5486) or Lelliottia_amnigena_S10_bc10__testmultiplegenomes.RAST.CDS.2471 or Lelliottia_amnigena_S10_bc10__testmultiplegenomes.RAST.CDS.2470 or Lelliottia_amnigena_S10_bc10__testmultiplegenomes.RAST.CDS.2467.
- H+ [extracellular space] + L-lactate [extracellular space] <=> H+ [cytosol] + L-lactate [cytosol]. L-Lactate Reversible Transport via Proton Symport, encoded by Lelliottia_amnigena_S10_bc10__testmultiplegenomes.RAST.CDS.3012.
- ATP [cytosol] + H2O [cytosol] + Maltohexaose [extracellular space] => ADP [cytosol] + H+ [cytosol] + Maltohexaose [cytosol] + phosphate [cytosol]. maltohexaose transport via ABC system, encoded by Lelliottia_amnigena_S10_bc10__testmultiplegenomes.RAST.CDS.3144 or Lelliottia_amnigena_S10_bc10__testmultiplegenomes.RAST.CDS.3143.

Subsystem: Transport, extracellular